One subsystem of AGORA2 Treponema vincentii F0403, a genome-scale metabolic model of Treponema vincentii F0403, version 2.01: 3 reactions and 4 genes.

1. Acetylornithine deacetylase, reversible, EC 3.5.1.14, 3.5.1.16
   N(2)-acetyl-L-ornithine + H2O ⇌ Acetate + Ornithine  (cytosol)
   Genes: HMPREF1222_RS09150 or HMPREF1222_RS05185
   MetaNetX MNXR30607

2. ornithine carbamoyltransferase, EC 2.1.3.3
   Carbamoyl phosphate + Ornithine ⇌ L-citrulline + H+ + phosphate  (cytosol)
   Genes: argF or ygeW
   MetaNetX MNXR51003

3. L-Glutamate 5-Semialdehyde Dehydratase (Spontaneous)
   L-Glutamate 5-semialdehyde → 1-Pyrroline-5-carboxylate + H2O + H+  (cytosol)
   Rhea 28237; KEGG R03314; MetaNetX MNXR99897

Genes: HMPREF1222_RS09150, HMPREF1222_RS05185, argF, ygeW

Subsystem: Urea cycle